Organism: Komagataeibacter europaeus. Proteins placed by automatic annotation (unreviewed entries).

Member: 3-deoxy-8-phosphooctulonate synthase (EC 2.5.1.55). Genes: kdsA (KOEU_25810, A0A0M0EG14)
  D-arabinose 5-phosphate + phosphoenolpyruvate + H2O = 3-deoxy-alpha-D-manno-2-octulosonate-8-phosphate + phosphate [RHEA:14053]

Pathway: lipopolysaccharide biosynthesis (bacterial outer membrane biogenesis) in Komagataeibacter europaeus.
